One subsystem of EMBL GEMs Helicobacter typhlonius, a genome-scale metabolic model of Helicobacter typhlonius: 6 reactions and 1 gene.
The model file names no subsystems; reactions are grouped by the subsystem or pathway that their identifiers have in BiGG, VMH, KEGG or MetaCyc, so a group may be only a fragment of its pathway.

1. 3-methylbutanoic acid transport via diffusion (extracellular to periplasm)
   3-Methylbutanoic acid [extracellular space] ⇌ 3-Methylbutanoic acid [periplasm]
   Genes: WP_081951519.1

2. 4-Hydroxybenzoate transport (extracellular)
   4-Hydroxybenzoate [extracellular space] ⇌ 4-Hydroxybenzoate [periplasm]
   Genes: WP_081951519.1

3. Fatty acid (dodecanoate) transport via facilitated irreversible diffusion (extracellular to periplasm)
   Dodecanoate (n-C12:0) [extracellular space] → Dodecanoate (n-C12:0) [periplasm]

4. Guanine transport via diffusion (extracellular to periplasm)
   Guanine [extracellular space] ⇌ Guanine [periplasm]
   Genes: WP_081951519.1

5. Protoheme transport irreversible out via diffusion (periplasm to extracellular)
   Protoheme [periplasm] → Protoheme [extracellular space]

6. Toluene  outer membrane porin transport
   Toluene [extracellular space] ⇌ Toluene [periplasm]
   Genes: WP_081951519.1

Subsystem: Transport, Outer Membrane